Lipoprotein biosynthesis (signal peptide cleavage) in Labilibaculum antarcticum

Class: Protein modification. Proteins placed by automatic annotation (unreviewed entries).

Other members. Genes: lspA (ALGA_1893, A0A1Y1CJU8)
